Type III secretion system in Anaerococcus prevotii DSM 20548

Genome GCF_000024105.1 (Tissierellia); 1 of 37 orthologous groups present.

- MltE, Lytic murein transglycosylase or regulatory protein (may contain LysM/invasin domain), includes type III secretion system proteins IagB/IpgF/YsaH (COG0741): APRE_RS06735 (WP_015778250.1, 218 aa)
Not found in this genome: FlgN (COG3418), LcrH (COG6021), LcrQ (COG6030), SctA (COG6009), SctB (COG6010), SctD (COG6011), SctE (COG5613), SctF (COG6012), SctG (COG3126), SctI (COG6013), SctJ (COG4669), SctK (COG6014), SctL (COG1317), SctN (COG1157), SctO (COG6015), SctP (COG6016), SctQ (COG1886), SctR (COG4790), SctS (COG4794), SctT (COG4791), SctU (COG4792), SctV (COG4789), SctW (COG6017), SycN (COG6023), TyeA (COG6024), YlqH (COG2257), YopE (COG6025), YopH (COG5599), YopM (COG4886), YopP (COG6026), YopR (COG6028), YopT (COG6029), YscB (COG6020), YscE (COG6019), YscG (COG6018), YscX (COG6022)
